One subsystem of AGORA2 Eubacterium eligens ATCC 27750, a genome-scale metabolic model of Eubacterium eligens ATCC 27750, version 2.01: 11 reactions and 17 genes.

1. Carbamoyl-Phosphate Synthase (Glutamine-Hydrolysing), EC 6.3.5.5
   2 ATP + L-glutamine + H2O + Bicarbonate => 2 ADP + Carbamoyl phosphate + L-glutamate + 2 H+ + phosphate  (cytosol)
   Genes: 515620.4.2316_1.peg or 515620.4.2317_4.peg

2. aspartate carbamoyltransferase, EC 2.1.3.2
   L-aspartate + Carbamoyl phosphate => N-Carbamoyl-L-aspartate + H+ + phosphate  (cytosol)
   Genes: 515620.4.1261_5.peg or 515620.4.2139_5.peg

3. Dihydroorotase, EC 3.5.2.3
   (S)-dihydroorotate + H2O <=> N-Carbamoyl-L-aspartate + H+  (cytosol)
   Genes: 515620.4.1994_6.peg or 515620.4.489_6.peg

4. CTP Synthase (Glutamine), EC 6.3.4.2
   ATP + L-glutamine + H2O + UTP => ADP + CTP + L-glutamate + 2 H+ + phosphate  (cytosol)
   Genes: 515620.4.1583_19.peg

5. Orotidine-5-phosphate pyrophosphate phosphoribosyltransferase, EC 2.4.2.10
   Orotate + 5-Phospho-alpha-D-ribose 1-diphosphate => Orotidine 5-phosphate + Diphosphate  (cytosol)
   Genes: 515620.4.500_13.peg

6. Orotidine-5-Phosphate Decarboxylase, EC 4.1.1.23
   H+ + Orotidine 5-phosphate => CO2 + UMP  (cytosol)
   Genes: 515620.4.490_14.peg

7. thymidine kinase GTPThymidine, EC 2.7.1.21
   GTP + Thymidine => dTMP + GDP + H+  (cytosol)

8. Uridine Kinase (ATP:Uridine), EC 2.7.1.213, 2.7.1.48
   ATP + Uridine => ADP + H+ + UMP  (cytosol)
   Genes: g.1895.peg.2546

9. uridine kinase (GTP:Uridine), EC 2.7.1.48
   GTP + Uridine => GDP + H+ + UMP  (cytosol)
   Genes: g.1895.peg.2546

10. uridine kinase (ITP:Uridine), EC 2.7.1.48
   ITP(3-) + Uridine => H+ + IDP(3-) + UMP  (cytosol)
   Genes: g.1895.peg.2546

11. yUMP synthetase, EC 4.2.1.70
   alpha-D-Ribose 5-phosphate + uracil <=> H2O + Pseudouridine 5-phosphate  (cytosol)
   Genes: (g.1895.peg.2448 and (g.1895.peg.99 or g.1895.peg.1380 or g.1895.peg.2279)) or unknown genes and g.1895.peg.394 and g.1895.peg.2542 and unknown gene and g.1895.peg.2111)

Genes: 515620.4.1261_5.peg, 515620.4.2139_5.peg, 515620.4.2316_1.peg, 515620.4.2317_4.peg, 515620.4.1583_19.peg, 515620.4.1994_6.peg, 515620.4.489_6.peg, 515620.4.490_14.peg, 515620.4.500_13.peg, g.1895.peg.2546, g.1895.peg.2448, g.1895.peg.99, g.1895.peg.1380, g.1895.peg.2279, g.1895.peg.394, g.1895.peg.2542, g.1895.peg.2111

Subsystem: Pyrimidine synthesis